Pathway: Phenylalanine metabolism - Mustela putorius furo (domestic ferret)
KEGG pathway mpuf00360
Organism: Mustela putorius furo (domestic ferret) (Eukaryotes > Animals > Mammals > Carnivora)
Genes are placed on KEGG's reference pathway by orthology. The organism may not use every step.
Class: Metabolism > Amino acid metabolism

Reactions
* Phenylacetyl-CoA => Phenylacetylglycine. Phenylacetyl-CoA + Glycine <=> Phenylacetylglycine + CoA (R05841, EC 2.3.1.192). Catalysed by glycine N-phenylacetyltransferase: 101672241.
* Phenylpyruvate <=> L-Phenylalanine. L-Phenylalanine + 2-Oxoglutarate <=> Phenylpyruvate + L-Glutamate (R00694, EC 2.6.1.1, 2.6.1.5). Catalysed by tyrosine aminotransferase: TAT (101674357); aspartate aminotransferase, cytoplasmic: GOT1 (101684305); aspartate aminotransferase, mitochondrial: GOT2 (101676462).
* Phenylpyruvate => 2-Hydroxyphenylacetate. Phenylpyruvate + Oxygen <=> 2-Hydroxyphenylacetate + CO2 (R01372, EC 1.13.11.27). Catalysed by 4-hydroxyphenylpyruvate dioxygenase: HPD (101682476).
* Phenylacetaldehyde <=> Phenylacetic acid. Phenylacetaldehyde + NAD+ + H2O <=> Phenylacetic acid + NADH + H+ (R02536, EC 1.2.1.5). Catalysed by aldehyde dehydrogenase (NAD(P)+): 101678783, ALDH3B1 (101679285), 101674738, 101681091, 101688306, ALDH3A1 (101682101).
* Phenylacetaldehyde <=> Phenylacetic acid. Phenylacetaldehyde + NADP+ + H2O <=> Phenylacetic acid + NADPH + H+ (R02537, EC 1.2.1.5). Catalysed by aldehyde dehydrogenase (NAD(P)+): 101678783, ALDH3B1, 101674738, 101681091, 101688306, ALDH3A1.
* Phenylpyruvate <=> 2-Hydroxy-3-phenylpropenoate (R01378, EC 5.3.2.1). Catalysed by phenylpyruvate tautomerase: MIF (101686697).
* L-Phenylalanine => Phenylpyruvate. L-Phenylalanine + H2O + Oxygen <=> Phenylpyruvate + Ammonia + Hydrogen peroxide (R00689, EC 1.4.3.2). Catalysed by L-amino-acid oxidase: 101679701, IL4I1 (101682166).
* L-Phenylalanine => Phenethylamine. L-Phenylalanine <=> Phenethylamine + CO2 (R00699, EC 4.1.1.28). Catalysed by aromatic-L-amino-acid/L-tryptophan decarboxylase: DDC (101690389).
* Phenethylamine <=> Phenylacetaldehyde. Phenethylamine + Oxygen + H2O <=> Phenylacetaldehyde + Ammonia + Hydrogen peroxide (R02613, EC 1.4.3.21, 1.4.3.4). Catalysed by monoamine oxidase: 101673386, MAOB (101680167); primary-amine oxidase: AOC2 (101678943), AOC3 (101676275).
* L-Phenylalanine => L-Tyrosine. Tetrahydrobiopterin + L-Phenylalanine + Oxygen <=> Dihydrobiopterin + L-Tyrosine + H2O (R01795, EC 1.14.16.1). Catalysed by phenylalanine-4-hydroxylase: PAH (101682831).

Compounds on the reference map, across all species
Pyruvate; Acetyl-CoA; Succinate; L-Phenylalanine; L-Tyrosine; Acetaldehyde; Succinyl-CoA; Fumarate; Phenylpyruvate; trans-Cinnamate; Benzoyl-CoA; Phenylacetyl-CoA; 2-Hydroxy-2,4-pentadienoate; Phenylacetaldehyde; 4-Hydroxyphenylacetate; 3-(2-Hydroxyphenyl)propanoate; trans-2-Hydroxycinnamate; alpha-Oxo-benzeneacetic acid; 3-Oxoadipyl-CoA; D-Phenylalanine; 2-Phenylacetamide; 2-Hydroxy-3-phenylpropenoate; N-Acetyl-L-phenylalanine; 4-Hydroxy-2-oxopentanoate; 3-(2,3-Dihydroxyphenyl)propanoate; Phenylacetylglutamine; 2-Hydroxy-6-oxonona-2,4-diene-1,9-dioate; Phenethylamine; 3-Hydroxyphenylacetate; Phenylacetylglycine; Phenyllactate; Phenylpropanoate; 2-Hydroxyphenylacetate; Phenylethyl alcohol; 2,6-Dihydroxyphenylacetate; Phenylacetic acid; 3-(3-Hydroxyphenyl)propanoic acid; cis-3-(Carboxy-ethyl)-3,5-cyclo-hexadiene-1,2-diol; trans-3-Hydroxycinnamate; cis-3-(3-Carboxyethenyl)-3,5-cyclohexadiene-1,2-diol; trans-2,3-Dihydroxycinnamate; 2-Hydroxy-6-ketononatrienedioate; 5-Carboxy-2-pentenoyl-CoA; (3S)-3-Hydroxyadipyl-CoA; Phenylglyoxylyl-CoA; 3-Oxo-5,6-dehydrosuberyl-CoA; 3-Oxo-5,6-dehydrosuberyl-CoA semialdehyde; 2-Oxepin-2(3H)-ylideneacetyl-CoA; 2-(1,2-Epoxy-1,2-dihydrophenyl)acetyl-CoA

Related pathways
* Glycolysis / Gluconeogenesis; Citrate cycle (TCA cycle); Tyrosine metabolism; Phenylalanine, tyrosine and tryptophan biosynthesis
